Organism: Gallus gallus

Inferred computationally, by protein orthology, from the curated human pathway; names of forms and residue numbers follow that pathway's proteins.

Steps, following the curated links (steps without a link are placed after those that make their inputs), forming a cycle whose starting point here is arbitrary:

(1) I(3,4,6)P3 is phosphorylated to I(1,3,4,6)P4 by ITPK1 in the cytosol
Inputs: ATP + I(3,4,6)P3
Outputs: ADP + H+ + I(1,3,4,6)P4
Takes place in: cytosol
Catalysed by: ITPK1:Mg2+, inositol-3,4,6-trisphosphate 1-kinase activity (EC 2.7.1)
Where:
  I(3,4,6)P3 = 1D-myo-inositol 3,4,6-trisphosphate(6-)
  I(1,3,4,6)P4 = myo-inositol 1,3,4,6-tetrakisphosphate(8-)
  ITPK1:Mg2+ = complex of ITPK1, 2 Mg2+
Evidence (PubMed): 11909533
Followed by: step 7, step 2
Leads on, in another pathway, to: I(1,3,4,6)P4 transports from the cytosol to the nucleus

(2) I(1,3,4,6)P4 is dephosphorylated to I(1,3,4)P3 by ITPK1 in the cytosol
Inputs: I(1,3,4,6)P4 + H2O
Outputs: I(1,3,4)P3 + Pi
Takes place in: cytosol
Catalysed by: ITPK1:Mg2+, inositol-1,3,4,6-tetrakisphosphate 6-phosphatase activity (EC 3.1.3)
Where:
  I(1,3,4)P3 = 1D-myo-inositol 1,3,4-trisphosphate(6-)
Evidence (PubMed): 11909533
Followed by: step 6, step 3
Leads on, in another pathway, to: I(1,3,4)P3 is dephosphorylated to I(3,4)P2 by INPP1 in the cytosol; I(1,3,4)P3 is dephosphorylated to I(1,3)P2 by INPP4A/B in the cytosol

(3) I(1,3,4)P3 is phosphorylated to I(1,3,4,5)P4 by ITPK1 in the cytosol
Inputs: I(1,3,4)P3 + ATP
Outputs: ADP + H+ + I(1,3,4,5)P4
Takes place in: cytosol
Catalysed by: ITPK1:Mg2+, inositol-1,3,4-trisphosphate 5-kinase activity (EC 2.7.1.159)
Where:
  I(1,3,4,5)P4 = 1D-myo-inositol 1,3,4,5-tetrakisphosphate(8-)
Evidence (PubMed): 8662638
Followed by: step 8, step 5, step 4
Leads on, in another pathway, to: I(1,3,4,5)P4 transports from the cytosol to the nucleus

(4) I(1,3,4,5)P4 is dephosphorylated to I(1,3,4)P3 by INPP5[3]/ITPK1 in the cytosol
Inputs: I(1,3,4,5)P4 + H2O
Outputs: I(1,3,4)P3 + Pi
Takes place in: cytosol
Catalysed by: INPP5(3)/ITPK1, inositol-1,3,4,5-tetrakisphosphate 5-phosphatase activity (EC 3.1.3.56)
Where:
  INPP5(3)/ITPK1 = any of OCRL, INPP5D, INPPL1B, INPP5J, SYNJ1, ITPK1:Mg2+
Evidence (PubMed): 9430698, 15474001, 8723348, 12223481, 8769125, 7761412, 11909533, 10593988, 15316017
Followed by: step 6, step 3
Leads on, in another pathway, to: I(1,3,4)P3 is dephosphorylated to I(3,4)P2 by INPP1 in the cytosol; I(1,3,4)P3 is dephosphorylated to I(1,3)P2 by INPP4A/B in the cytosol

(5) I(1,3,4,5)P4 is dephosphorylated to I(1,3,4)P3 by INPP5B at the plasma membrane
Inputs: I(1,3,4,5)P4 + H2O
Outputs: I(1,3,4)P3 + Pi
Takes place in: cytosol
Catalysed by: Inositol polyphosphate 5-phosphatase [plasma membrane], inositol-1,3,4,5-tetrakisphosphate 5-phosphatase activity (EC 3.1.3.56)
Where:
  Inositol polyphosphate 5-phosphatase = any of INPP5B(1-990), OCRL
Evidence (PubMed): 15474001, 1718960, 7721860
Followed by: step 6, step 3
Leads on, in another pathway, to: I(1,3,4)P3 is dephosphorylated to I(3,4)P2 by INPP1 in the cytosol; I(1,3,4)P3 is dephosphorylated to I(1,3)P2 by INPP4A/B in the cytosol

(6) I(1,3,4)P3 is phosphorylated to I(1,3,4,6)P4 by ITPK1 in the cytosol
Inputs: I(1,3,4)P3 + ATP
Outputs: ADP + H+ + I(1,3,4,6)P4
Takes place in: cytosol
Catalysed by: ITPK1:Mg2+, inositol-1,3,4-trisphosphate 6-kinase activity (EC 2.7.1.159)
Evidence (PubMed): 8662638, 11042108
Followed by: step 7, step 2
Leads on, in another pathway, to: I(1,3,4,6)P4 transports from the cytosol to the nucleus

(7) I(1,3,4,6)P4 is dephosphorylated to I(3,4,6)P3 by ITPK1 in the cytosol
Inputs: I(1,3,4,6)P4 + H2O
Outputs: I(3,4,6)P3 + Pi
Takes place in: cytosol
Catalysed by: ITPK1:Mg2+, inositol-1,3,4,6-tetrakisphosphate 1-phosphatase activity (EC 3.1.3)
Evidence (PubMed): 11909533
Followed by: step 1

(8) I(1,3,4,5)P4 is dephosphorylated to I(1,4,5)P3 by PTEN in the cytosol
Inputs: I(1,3,4,5)P4 + H2O
Outputs: Pi + IP3
Takes place in: cytosol
Catalysed by: PTEN:Mg2+, inositol-1,3,4,5-tetrakisphosphate 3-phosphatase activity
Where:
  IP3 = 1D-myo-inositol 1,4,5-trisphosphate(6-)
  PTEN:Mg2+ = complex of Mg2+, PTEN
Evidence (PubMed): 10866302, 9593664
Leads on, in another pathway, to: I(1,4,5)P3 is dephosphorylated to I(1,4)P2 by INPP5(4) in the cytosol; I(1,4,5)P3 is dephosphorylated to I(1,4)P2 by INPP5A/B at the plasma membrane; I(1,4,5)P3 transports from the cytosol to the nucleus

(9) PI(4,5)P2 is hydrolysed to I(1,4,5)P3 and DAG by tethered PLC[1] at the plasma membrane
Inputs: PIP2 [plasma membrane] + H2O [cytosol]
Outputs: H+ [cytosol] + DAG [plasma membrane] + IP3 [cytosol]
Catalysed by: PLCdegh [plasma membrane], phosphatidylinositol-4,5-bisphosphate phospholipase C activity (EC 3.1.4.11)
Where:
  PIP2 = 1-phosphatidyl-1D-myo-inositol 4,5-bisphosphate(5-)
  DAG = 1,2-diacyl-sn-glycerol
  PLCdegh = any of PLCD1:Ca2+, PLCE1:Ca2+, PLCD3:Ca2+, PLCG1:Ca2+, PLCG2:Ca2+, PLCH1:Ca2+, PLCH2:Ca2+
  PLCD1:Ca2+ = complex of 3 Ca2+, PLCD1
  PLCE1:Ca2+ = complex of Ca2+, PLCE1
  PLCD3:Ca2+ = complex of 3 Ca2+, PLCD3
  PLCG1:Ca2+ = complex of Ca2+, PLCG1
  PLCG2:Ca2+ = complex of Ca2+, PLCG2
  PLCH1:Ca2+ = complex of PLCH1, Ca2+
  PLCH2:Ca2+ = complex of Ca2+, PLCH2
Evidence (PubMed): 7890667, 2841328, 19179337, 15702972, 2550068, 11022048, 9360711, 16107206, 11022047
Follows, from another pathway: PTEN dephosphorylates PIP3; PI4P is phosphorylated to PI(4,5)P2 by PIP5K1A-C at the plasma membrane; PI5P is phosphorylated to PI(4,5)P2 by PIP4K2 dimers at the plasma membrane
Leads on, in another pathway, to: I(1,4,5)P3 is dephosphorylated to I(1,4)P2 by INPP5(4) in the cytosol; I(1,4,5)P3 is dephosphorylated to I(1,4)P2 by INPP5A/B at the plasma membrane; I(1,4,5)P3 transports from the cytosol to the nucleus; DAG stimulates protein kinase C-delta

(10) PL(C)D4:3xCa2+ hydrolse PI(4,5)P2 to I(1,4,5)P3 and DAG at the ER membrane
Inputs: PIP2 [endoplasmic reticulum membrane] + H2O [cytosol]
Outputs: DAG [endoplasmic reticulum membrane] + H+ [cytosol] + IP3 [cytosol]
Catalysed by: PL(C)D4:3xCa2+ [endoplasmic reticulum membrane], phosphatidylinositol-4,5-bisphosphate phospholipase C activity (EC 3.1.4.11)
Where:
  PL(C)D4:3xCa2+ = any of PLCD4:3xCa2+, PLD4:Ca2+
  PLCD4:3xCa2+ = complex of 3 Ca2+, PLCD4
  PLD4:Ca2+ = complex of PLD4(1-506), 3 Ca2+
Evidence (PubMed): 15140260, 15037625
Leads on, in another pathway, to: I(1,4,5)P3 is dephosphorylated to I(1,4)P2 by INPP5(4) in the cytosol; I(1,4,5)P3 is dephosphorylated to I(1,4)P2 by INPP5A/B at the plasma membrane; I(1,4,5)P3 transports from the cytosol to the nucleus

(11) PI(4,5)P2 is hydrolysed to I(1,4,5)P3 and DAG by cytosolic PLC[2] at the plasma membrane
Inputs: PIP2 [plasma membrane] + H2O [cytosol]
Outputs: H+ [cytosol] + DAG [plasma membrane] + IP3 [cytosol]
Catalysed by: PLCbz [cytosol], phosphatidylinositol-4,5-bisphosphate phospholipase C activity (EC 3.1.4.11)
Where:
  PLCbz = any of PLCB1:Ca2+, PLCB2:Ca2+, PLCB4:Ca2+, PLCZ1:Ca2+
  PLCB1:Ca2+ = complex of Ca2+, PLCB1
  PLCB2:Ca2+ = complex of PLCB2, Ca2+
  PLCB4:Ca2+ = complex of Ca2+, PLCB4
  PLCZ1:Ca2+ = complex of PLCZ1, Ca2+
Evidence (PubMed): 1644792, 8530101, 15790568, 8454637, 11118617, 8407970, 1333955, 15579586
Follows, from another pathway: PTEN dephosphorylates PIP3; PI4P is phosphorylated to PI(4,5)P2 by PIP5K1A-C at the plasma membrane; PI5P is phosphorylated to PI(4,5)P2 by PIP4K2 dimers at the plasma membrane
Leads on, in another pathway, to: I(1,4,5)P3 is dephosphorylated to I(1,4)P2 by INPP5(4) in the cytosol; I(1,4,5)P3 is dephosphorylated to I(1,4)P2 by INPP5A/B at the plasma membrane; I(1,4,5)P3 transports from the cytosol to the nucleus; DAG stimulates protein kinase C-delta

Genes (21): INPP5B, INPP5D, INPP5J, INPPL1B, ITPK1, OCRL, PLCB1, PLCB2, PLCB4, PLCD1, PLCD3, PLCD4, PLCE1, PLCG1, PLCG2, PLCH1, PLCH2, PLCZ1, PLD4, PTEN, SYNJ1

Pathway: Synthesis of IP3 and IP4 in the cytosol
Reactome R-GGA-1855204; GO: inositol phosphate metabolic process (GO:0043647)

Parent pathway: Inositol phosphate metabolism

Evidence (PubMed): 11331907, 20414202